# Biosynthesis of unsaturated fatty acids - Paralichthys olivaceus (Japanese flounder)
KEGG pathway pov01040
Organism: Paralichthys olivaceus (Japanese flounder) (Eukaryotes > Animals > Fishes > other Teleostei)
The steps and any description are KEGG's general ones. This genome's genes are matched to them by orthology.
Class: Metabolism > Lipid metabolism

beta-Oxidation, peroxisome, VLCFA (module M00861, complete in this genome)
Step 1: (6Z,9Z,12Z,15Z,18Z,21Z)-Tetracosahexaenoyl-CoA => (2E,6Z,9Z,12Z,15Z,18Z,21Z)-Tetracosaheptaenoyl-CoA. (6Z,9Z,12Z,15Z,18Z,21Z)-Tetracosahexaenoyl-CoA + Oxygen <=> (2E,6Z,9Z,12Z,15Z,18Z,21Z)-Tetracosaheptaenoyl-CoA + Hydrogen peroxide (R07934, EC 1.3.3.6). Catalysed by acyl-CoA oxidase: acox3 (109642523), acox1 (109627396).
Step 2: (2E,6Z,9Z,12Z,15Z,18Z,21Z)-Tetracosaheptaenoyl-CoA => (3R,6Z,9Z,12Z,15Z,18Z,21Z)-3-Hydroxytetracosahexaenoyl-CoA. (3R,6Z,9Z,12Z,15Z,18Z,21Z)-3-Hydroxytetracosahexaenoyl-CoA <=> (2E,6Z,9Z,12Z,15Z,18Z,21Z)-Tetracosaheptaenoyl-CoA + H2O (R07935, EC 4.2.1.119). Catalysed by (3R)-3-hydroxyacyl-CoA dehydrogenase / 3a,7a,12a-trihydroxy-5b-cholest-24-enoyl-CoA hydratase / enoyl-CoA hydratase 2: hsd17b4 (109637138).
Step 3: (3R,6Z,9Z,12Z,15Z,18Z,21Z)-3-Hydroxytetracosahexaenoyl-CoA => (6Z,9Z,12Z,15Z,18Z,21Z)-3-Oxotetracosahexaenoyl-CoA. (3R,6Z,9Z,12Z,15Z,18Z,21Z)-3-Hydroxytetracosahexaenoyl-CoA + NAD+ <=> (6Z,9Z,12Z,15Z,18Z,21Z)-3-Oxotetracosahexaenoyl-CoA + NADH + H+ (R07936, EC 1.1.1.-). Catalysed by (3R)-3-hydroxyacyl-CoA dehydrogenase / 3a,7a,12a-trihydroxy-5b-cholest-24-enoyl-CoA hydratase / enoyl-CoA hydratase 2: hsd17b4.
Step 4: (6Z,9Z,12Z,15Z,18Z,21Z)-3-Oxotetracosahexaenoyl-CoA => (4Z,7Z,10Z,13Z,16Z,19Z)-Docosahexaenoyl-CoA. (4Z,7Z,10Z,13Z,16Z,19Z)-Docosahexaenoyl-CoA + Acetyl-CoA <=> CoA + (6Z,9Z,12Z,15Z,18Z,21Z)-3-Oxotetracosahexaenoyl-CoA (R07937, EC 2.3.1.176). Catalysed by sterol carrier protein 2: scp2a (109646608).
Step 5: New starting compound: (6Z,9Z,12Z,15Z,18Z)-Tetracosapentaenoyl-CoA => (2E,6Z,9Z,12Z,15Z,18Z)-Tetracosahexaenoyl-CoA. (6Z,9Z,12Z,15Z,18Z)-Tetracosapentaenoyl-CoA + Oxygen <=> (2E,6Z,9Z,12Z,15Z,18Z)-Tetracosahexaenoyl-CoA + Hydrogen peroxide (R07950, EC 1.3.3.6). Catalysed by acyl-CoA oxidase: acox3, acox1.
Step 6: (2E,6Z,9Z,12Z,15Z,18Z)-Tetracosahexaenoyl-CoA => (3R,6Z,9Z,12Z,15Z,18Z)-3-Hydroxytetracosapentaenoyl-CoA. (3R,6Z,9Z,12Z,15Z,18Z)-3-Hydroxytetracosapentaenoyl-CoA <=> (2E,6Z,9Z,12Z,15Z,18Z)-Tetracosahexaenoyl-CoA + H2O (R07951, EC 4.2.1.119). Catalysed by (3R)-3-hydroxyacyl-CoA dehydrogenase / 3a,7a,12a-trihydroxy-5b-cholest-24-enoyl-CoA hydratase / enoyl-CoA hydratase 2: hsd17b4.
Step 7: (3R,6Z,9Z,12Z,15Z,18Z)-3-Hydroxytetracosapentaenoyl-CoA => (6Z,9Z,12Z,15Z,18Z)-3-Oxotetracosapentaenoyl-CoA. (3R,6Z,9Z,12Z,15Z,18Z)-3-Hydroxytetracosapentaenoyl-CoA + NAD+ <=> (6Z,9Z,12Z,15Z,18Z)-3-Oxotetracosapentaenoyl-CoA + NADH + H+ (R07952, EC 1.1.1.-). Catalysed by (3R)-3-hydroxyacyl-CoA dehydrogenase / 3a,7a,12a-trihydroxy-5b-cholest-24-enoyl-CoA hydratase / enoyl-CoA hydratase 2: hsd17b4.
Step 8: (6Z,9Z,12Z,15Z,18Z)-3-Oxotetracosapentaenoyl-CoA => (4Z,7Z,10Z,13Z,16Z)-Docosapentaenoyl-CoA. (4Z,7Z,10Z,13Z,16Z)-Docosapentaenoyl-CoA + Acetyl-CoA <=> CoA + (6Z,9Z,12Z,15Z,18Z)-3-Oxotetracosapentaenoyl-CoA (R07953, EC 2.3.1.176). Catalysed by sterol carrier protein 2: scp2a.

Further reactions
* (4Z,7Z,10Z,13Z,16Z,19Z)-Docosahexaenoyl-CoA => (4Z,7Z,10Z,13Z,16Z,19Z)-Docosahexaenoic acid. (4Z,7Z,10Z,13Z,16Z,19Z)-Docosahexaenoyl-CoA + H2O <=> CoA + (4Z,7Z,10Z,13Z,16Z,19Z)-Docosahexaenoic acid (R08180, EC 3.1.2.2). Catalysed by acyl-coenzyme A thioesterase 1/2/4: 109646770, 109624704, acot20 (109635957).
* Palmitoyl-CoA => Hexadecanoic acid. Palmitoyl-CoA + H2O <=> CoA + Hexadecanoic acid (R01274, EC 3.1.2.2). Catalysed by acyl-coenzyme A thioesterase 1/2/4: 109646770, 109624704, acot20; acyl-coenzyme A thioesterase 7: acot7 (109630639).
* Palmitoyl-CoA => 3-Oxostearoyl-CoA + CO2 + CoA. Malonyl-CoA + Palmitoyl-CoA <=> 3-Oxostearoyl-CoA + CoA + CO2 (R07758, EC 2.3.1.199). Catalysed by elongation of very long chain fatty acids protein 6: 109645847, elovl6 (109625467), 109647966.
* 3-Oxostearoyl-CoA + NADPH + H+ => NADP+ + 3-Hydroxyoctadecanoyl-CoA. 3-Oxostearoyl-CoA + NADPH + H+ <=> 3-Hydroxyoctadecanoyl-CoA + NADP+ (R07759, EC 1.1.1.330). Catalysed by 17beta-estradiol 17-dehydrogenase / very-long-chain 3-oxoacyl-CoA reductase: hsd17b12a (109624598), hsd20b2 (109628453), hsd17b12b (109637222).
* 3-Hydroxyoctadecanoyl-CoA => (2E)-Octadecenoyl-CoA. 3-Hydroxyoctadecanoyl-CoA <=> (2E)-Octadecenoyl-CoA + H2O (R07760, EC 4.2.1.134). Catalysed by very-long-chain (3R)-3-hydroxyacyl-CoA dehydratase: hacd4 (109637658), 109637297, hacd1 (109629732), hacd3 (109624511), hacd2 (109637959).
* NADPH + H+ + (2E)-Octadecenoyl-CoA => Stearoyl-CoA. (2E)-Octadecenoyl-CoA + NADPH + H+ <=> Stearoyl-CoA + NADP+ (R07761, EC 1.3.1.93). Catalysed by very-long-chain enoyl-CoA reductase: tecra (109634303), tecrb (109627729), tecrl2a (109629827).
* Stearoyl-CoA => Oleoyl-CoA. Stearoyl-CoA + 2 Ferrocytochrome b5 + Oxygen + 2 H+ <=> Oleoyl-CoA + 2 Ferricytochrome b5 + 2 H2O (R02222, EC 1.14.19.1). Catalysed by stearoyl-CoA desaturase (Delta-9 desaturase): scd (109626584), scdb (109635169).
* Oleoyl-CoA => (9Z)-Octadecenoic acid. Oleoyl-CoA + H2O <=> CoA + (9Z)-Octadecenoic acid (R08176, EC 3.1.2.2). Catalysed by acyl-coenzyme A thioesterase 1/2/4: 109646770, 109624704, acot20; acyl-coenzyme A thioesterase 7: acot7.
* Linoleoyl-CoA => gamma-Linolenoyl-CoA. Linoleoyl-CoA + 2 Ferrocytochrome b5 + Oxygen + 2 H+ <=> gamma-Linolenoyl-CoA + 2 Ferricytochrome b5 + 2 H2O (R03814, EC 1.14.19.3). Catalysed by acyl-CoA 6-desaturase (Delta-6 desaturase): fads2 (109623584).
* gamma-Linolenoyl-CoA => (6Z,9Z,12Z)-Octadecatrienoic acid. gamma-Linolenoyl-CoA + H2O <=> CoA + (6Z,9Z,12Z)-Octadecatrienoic acid (R08181, EC 3.1.2.2). Catalysed by acyl-coenzyme A thioesterase 1/2/4: 109646770, 109624704, acot20; acyl-coenzyme A thioesterase 7: acot7.
* Linoleoyl-CoA => Linoleate. Linoleoyl-CoA + H2O <=> CoA + Linoleate (R08177, EC 3.1.2.2). Catalysed by acyl-coenzyme A thioesterase 1/2/4: 109646770, 109624704, acot20; acyl-coenzyme A thioesterase 7: acot7.
* (9Z,12Z,15Z)-Octadecatrienoyl-CoA => (6Z,9Z,12Z,15Z)-Octadecatetraenoyl-CoA. (9Z,12Z,15Z)-Octadecatrienoyl-CoA + 2 Ferrocytochrome b5 + Oxygen + 2 H+ <=> (6Z,9Z,12Z,15Z)-Octadecatetraenoyl-CoA + 2 Ferricytochrome b5 + 2 H2O (R07933, EC 1.14.19.3). Catalysed by acyl-CoA 6-desaturase (Delta-6 desaturase): fads2.
* (9Z,12Z,15Z)-Octadecatrienoyl-CoA => (9Z,12Z,15Z)-Octadecatrienoic acid. (9Z,12Z,15Z)-Octadecatrienoyl-CoA + H2O <=> CoA + (9Z,12Z,15Z)-Octadecatrienoic acid (R08178, EC 3.1.2.2). Catalysed by acyl-coenzyme A thioesterase 1/2/4: 109646770, 109624704, acot20; acyl-coenzyme A thioesterase 7: acot7.
* Oleoyl-CoA => (6Z,9Z)-Octadecadienoyl-CoA. Oleoyl-CoA + 2 Ferrocytochrome b5 + Oxygen + 2 H+ <=> (6Z,9Z)-Octadecadienoyl-CoA + 2 Ferricytochrome b5 + 2 H2O (R12167, EC 1.14.19.3). Catalysed by acyl-CoA 6-desaturase (Delta-6 desaturase): fads2.
* Stearoyl-CoA => Octadecanoic acid. Stearoyl-CoA + H2O <=> CoA + Octadecanoic acid (R08174, EC 3.1.2.2). Catalysed by acyl-coenzyme A thioesterase 1/2/4: 109646770, 109624704, acot20; acyl-coenzyme A thioesterase 7: acot7.
* Eicosanoyl-CoA => Icosanoic acid. Eicosanoyl-CoA + H2O <=> CoA + Icosanoic acid (R08175, EC 3.1.2.2). Catalysed by acyl-coenzyme A thioesterase 1/2/4: 109646770, 109624704, acot20.
* (9Z,12Z,15Z,18Z,21Z)-Tetracosapentaenoyl-CoA => (6Z,9Z,12Z,15Z,18Z,21Z)-Tetracosahexaenoyl-CoA. (9Z,12Z,15Z,18Z,21Z)-Tetracosapentaenoyl-CoA + 2 Ferrocytochrome b5 + Oxygen + 2 H+ <=> (6Z,9Z,12Z,15Z,18Z,21Z)-Tetracosahexaenoyl-CoA + 2 Ferricytochrome b5 + 2 H2O (R11110, EC 1.14.19.3). Catalysed by acyl-CoA 6-desaturase (Delta-6 desaturase): fads2.
* (9Z,12Z,15Z,18Z)-Tetracosatetraenoyl-CoA => (6Z,9Z,12Z,15Z,18Z)-Tetracosapentaenoyl-CoA. (9Z,12Z,15Z,18Z)-Tetracosatetraenoyl-CoA + 2 Ferrocytochrome b5 + Oxygen + 2 H+ <=> (6Z,9Z,12Z,15Z,18Z)-Tetracosapentaenoyl-CoA + 2 Ferricytochrome b5 + 2 H2O (R11111, EC 1.14.19.3). Catalysed by acyl-CoA 6-desaturase (Delta-6 desaturase): fads2.
* Icosenoyl-CoA => (8Z,11Z)-Icosadienoyl-CoA. Icosenoyl-CoA + 2 Ferrocytochrome b5 + Oxygen + 2 H+ <=> (8Z,11Z)-Icosadienoyl-CoA + 2 Ferricytochrome b5 + 2 H2O (R12168, EC 1.14.19.3). Catalysed by acyl-CoA 6-desaturase (Delta-6 desaturase): fads2.
* (11Z,14Z,17Z)-Icosatrienoyl-CoA => (8Z,11Z,14Z,17Z)-Icosatetraenoyl-CoA. (11Z,14Z,17Z)-Icosatrienoyl-CoA + 2 Ferrocytochrome b5 + Oxygen + 2 H+ <=> (8Z,11Z,14Z,17Z)-Icosatetraenoyl-CoA + 2 Ferricytochrome b5 + 2 H2O (R12170, EC 1.14.19.3). Catalysed by acyl-CoA 6-desaturase (Delta-6 desaturase): fads2.
* (5Z,8Z,11Z,14Z,17Z)-Icosapentaenoyl-CoA => (5Z,8Z,11Z,14Z,17Z)-Icosapentaenoic acid. (5Z,8Z,11Z,14Z,17Z)-Icosapentaenoyl-CoA + H2O <=> CoA + (5Z,8Z,11Z,14Z,17Z)-Icosapentaenoic acid (R08179, EC 3.1.2.2). Catalysed by acyl-coenzyme A thioesterase 1/2/4: 109646770, 109624704, acot20.
* (11Z,14Z)-Icosadienoyl-CoA => 8,11,14-Eicosatrienoyl-CoA. (11Z,14Z)-Icosadienoyl-CoA + 2 Ferrocytochrome b5 + Oxygen + 2 H+ <=> 8,11,14-Eicosatrienoyl-CoA + 2 Ferricytochrome b5 + 2 H2O (R12171, EC 1.14.19.3). Catalysed by acyl-CoA 6-desaturase (Delta-6 desaturase): fads2.
* 8,11,14-Eicosatrienoyl-CoA => Dihomo-gamma-linolenate. 8,11,14-Eicosatrienoyl-CoA + H2O <=> CoA + Dihomo-gamma-linolenate (R08182, EC 3.1.2.2). Catalysed by acyl-coenzyme A thioesterase 1/2/4: 109646770, 109624704, acot20.
* Arachidonyl-CoA => Arachidonate. Arachidonyl-CoA + H2O <=> CoA + Arachidonate (R08183, EC 3.1.2.2). Catalysed by acyl-coenzyme A thioesterase 1/2/4: 109646770, 109624704, acot20.
* Palmitoyl-CoA => Sapienoyl-CoA. Palmitoyl-CoA + 2 Ferrocytochrome b5 + Oxygen + 2 H+ <=> Sapienoyl-CoA + 2 Ferricytochrome b5 + 2 H2O (R12172, EC 1.14.19.3). Catalysed by acyl-CoA 6-desaturase (Delta-6 desaturase): fads2.
* Palmitoyl-CoA => Palmitoleoyl-CoA. Palmitoyl-CoA + 2 Ferrocytochrome b5 + Oxygen + 2 H+ <=> Palmitoleoyl-CoA + 2 Ferricytochrome b5 + 2 H2O (R12173, EC 1.14.19.1). Catalysed by stearoyl-CoA desaturase (Delta-9 desaturase): scd, scdb.

Other genes on the map
* elovl1a (109640212): elongation of very long chain fatty acids protein 1-like [K10247; EC 2.3.1.199]
* elovl1b (109625835): elongation of very long chain fatty acids protein 1-like [K10247; EC 2.3.1.199]
* elovl8a (109641416): elongation of very long chain fatty acids protein 4-like [K10249; EC 2.3.1.199]
* elovl4a (109632039): elongation of very long chain fatty acids protein 4-like [K10249; EC 2.3.1.199]
* elovl8b (109625839): elongation of very long chain fatty acids protein 4-like [K10249; EC 2.3.1.199]
* elovl4 (109632469): elongation of very long chain fatty acids protein 4 [K10249; EC 2.3.1.199]
* elovl5 (109629770): elongation of very long chain fatty acids protein 5 [K10244; EC 2.3.1.199]
* elovl7a (109639320): elongation of very long chain fatty acids protein 7 [K10250; EC 2.3.1.199]
* 109628957: bile acid-CoA:amino acid N-acyltransferase [K00659; EC 2.3.1.65, 3.1.2.27, 3.1.2.2]
* 109644008: bile acid-CoA:amino acid N-acyltransferase [K00659; EC 2.3.1.65, 3.1.2.27, 3.1.2.2]

Compounds on the reference map, across all species
Palmitoyl-CoA; Arachidonate; Hexadecanoic acid; Stearoyl-CoA; Oleoyl-CoA; (9Z)-Octadecenoic acid; Oleoyl-[acyl-carrier protein]; Octadecanoic acid; Linoleate; Eicosanoyl-CoA; Linoleoyl-CoA; Arachidonyl-CoA; gamma-Linolenoyl-CoA; Dihomo-gamma-linolenate; 8,11,14-Eicosatrienoyl-CoA; Octadecanoyl-[acyl-carrier protein]; Hexadecanoyl-[acp]; Icosanoic acid; (6Z,9Z,12Z)-Octadecatrienoic acid; (9Z,12Z,15Z)-Octadecatrienoic acid; (5Z,8Z,11Z,14Z,17Z)-Icosapentaenoic acid; (4Z,7Z,10Z,13Z,16Z,19Z)-Docosahexaenoic acid; Docosanoic acid; Erucic acid; Tetracosanoic acid; (15Z)-Tetracosenoic acid; Linoleoyl-[acyl-carrier protein]; alpha-Linolenoyl-ACP; (9Z,12Z,15Z)-Octadecatrienoyl-CoA; (6Z,9Z,12Z,15Z)-Octadecatetraenoyl-CoA; (8Z,11Z,14Z,17Z)-Icosatetraenoyl-CoA; (5Z,8Z,11Z,14Z,17Z)-Icosapentaenoyl-CoA; (7Z,10Z,13Z,16Z,19Z)-Docosapentaenoyl-CoA; (9Z,12Z,15Z,18Z,21Z)-Tetracosapentaenoyl-CoA; (6Z,9Z,12Z,15Z,18Z,21Z)-Tetracosahexaenoyl-CoA; (4Z,7Z,10Z,13Z,16Z,19Z)-Docosahexaenoyl-CoA; (7Z,10Z,13Z,16Z)-Docosatetraenoyl-CoA; (9Z,12Z,15Z,18Z)-Tetracosatetraenoyl-CoA; (6Z,9Z,12Z,15Z,18Z)-Tetracosapentaenoyl-CoA; (4Z,7Z,10Z,13Z,16Z)-Docosapentaenoyl-CoA; (11Z,14Z,17Z)-Icosatrienoyl-CoA; (11Z,14Z)-Icosadienoyl-CoA; (7Z,10Z,13Z,16Z,19Z)-Docosapentaenoic acid; Icosatrienoic acid; Icosadienoic acid; Icosenoic acid; Adrenic acid; Docosanoyl-CoA; Tetracosanoyl-CoA; Icosenoyl-CoA; Docosenoyl-CoA; Tetracosenoyl-CoA; (13Z,16Z)-Docosadienoic acid; (13Z,16Z)-Docosadienoyl-CoA; Ximenoyl-CoA; Palmitoleoyl-CoA; Cerotoyl-CoA; Montanoyl-CoA; (6Z,9Z)-Octadecadienoyl-CoA; (8Z,11Z)-Icosadienoyl-CoA; (5Z,8Z,11Z)-Icosatrienoyl-CoA; (7Z,10Z,13Z)-Docosatrienoyl-CoA; Sapienoyl-CoA; cis-Vaccenoyl-CoA; Paullinoyl-CoA; (11Z,14Z,17Z,20Z,23Z)-Hexacosapentaenoyl-CoA; (13Z,16Z,19Z,22Z,25Z)-Octacosapentaenoyl-CoA; (8Z,11Z,14Z,17Z,20Z,23Z)-Hexacosahexaenoyl-CoA; (10Z,13Z,16Z,19Z,22Z,25Z)-Octacosahexaenoyl-CoA; (11Z,14Z,17Z,20Z)-Hexacosatetraenoyl-CoA; (13Z,16Z,19Z,22Z)-Octacosatetraenoyl-CoA; (8Z,11Z,14Z,17Z,20Z)-Hexacosapentaenoyl-CoA; (10Z,13Z,16Z,19Z,22Z)-Octacosapentaenoyl-CoA; (6Z,9Z)-Hexadecadienoyl-CoA

Modules complete in this genome
* Fatty acid elongation in endoplasmic reticulum (M00415)
* beta-Oxidation, peroxisome, VLCFA (M00861)
